Monoterpenoid biosynthesis in Arabidopsis lyrata subsp. lyrata
Subsystem of Path2Models BMID000000141464, a genome-scale metabolic model of Arabidopsis lyrata subsp. lyrata. It holds 5 reactions and 4 genes.
The model assigns no subsystems; reactions are grouped by the KEGG pathway of their KEGG reaction, so a group may be only a fragment of its pathway. Arrows are two-way because the pipeline did not curate directions.

- Geranyl diphosphate <-> diphosphate(3-) + myrcene in the intracellular. geranyldiphosphate diphosphate-lyase (myrcene-forming) (EC 4.2.3.15), encoded by LOC9316629.
- Geranyl diphosphate + H2O <-> diphosphate(3-) + (S)-linalool in the intracellular. geranyl-diphosphate diphosphate-lyase [(3S)-linalool-forming] (EC 4.2.3.-, 4.2.3.25), encoded by LOC9322589.
- H(+) + (2S,5R)-menthone + NADPH <-> (+)-neomenthol + NADP(+) in the intracellular. (+)-neomenthol:NADP+ oxidoreductase (EC 1.1.1.208), encoded by LOC9314440.
- Geranyl diphosphate <-> (S)-alpha-terpineol in the intracellular. R06421 (EC 4.2.3.108), encoded by LOC9313000.
- (S)-alpha-terpineol <-> 1,8-cineole in the intracellular. R06422 (EC 4.2.3.108), encoded by LOC9313000.

Genes: LOC9316629, LOC9314440, LOC9313000, LOC9322589